Nitrate reduction (assimilation) in Leucocoprinus leucothites

Class: Nitrogen metabolism. Proteins placed by automatic annotation (unreviewed entries).

Member: nitrite reductase [NAD(P)H] (EC 1.7.1.4); nitrite reductase (NADH) (EC 1.7.1.15). Genes: D9756_005269 (A0A8H5FZC9)
  NH4(+) + 3 NAD(+) + 2 H2O = nitrite + 3 NADH + 5 H(+) [RHEA:24628]
  NH4(+) + 3 NADP(+) + 2 H2O = nitrite + 3 NADPH + 5 H(+) [RHEA:24632]
